AGORA2 Sutterella parvirubra YIT 11816: CoA synthesis
Organism: Sutterella parvirubra YIT 11816
9 reactions and 5 genes.

1. acyl-carrier protein synthase, EC 2.7.8.7
   apoprotein + CoA -> acyl carrier protein + H+ + adenosine 3,5-bismonophosphate(4-)  (cytosol)

2. Pantothenate Kinase, EC 2.7.1.33
   ATP + (R)-Pantothenate -> D-4-Phosphopantothenate + ADP + H+  (cytosol)
   Genes: g.27712.CDS.302

3. Phosphopantothenate-Cysteine Ligase, EC 6.3.2.-, 6.3.2.5
   D-4-Phosphopantothenate + ATP + L-cysteine -> N-((R)-4-Phosphopantothenoyl)-L-cysteine + AMP + H+ + Diphosphate  (cytosol)
   Genes: g.27712.CDS.1548

4. Phosphopantothenoylcysteine Decarboxylase, EC 4.1.1.36
   N-((R)-4-Phosphopantothenoyl)-L-cysteine + H+ -> CO2 + Pantetheine 4-phosphate  (cytosol)
   Genes: g.27712.CDS.1548 and g.27712.CDS.1548

5. Phosphopantetheine Adenylyltransferase (Ec 2.7.7.3)
   ATP + H+ + Pantetheine 4-phosphate -> Dephospho-CoA + Diphosphate  (cytosol)
   Genes: g.27712.CDS.1312

6. Dephospho Coenzyme A Kinase, EC 2.7.1.24
   ATP + Dephospho-CoA -> ADP + CoA + H+  (cytosol)
   Genes: g.27712.CDS.1305

7. (R)-4-Phosphopantothenate:L-Cysteine Ligase Ec:6.3.2.5
   D-4-Phosphopantothenate + CTP + L-cysteine -> N-((R)-4-Phosphopantothenoyl)-L-cysteine + CMP + H+ + Diphosphate  (cytosol)
   Genes: g.27712.CDS.1548

8. 2 dehydropantoate formaldehyde lyase 3 methyl 2 oxobutanoate forming
   2-Dehydropantoate <-> 3-methyl-2-oxobutanoate + formaldehyde  (cytosol)
   Genes: g.27712.CDS.1759

9. 3-methyl-2-oxobutanoate hydroxymethyltransferase, EC 2.1.2.11
   3-methyl-2-oxobutanoate + H2O + 5,10-Methylenetetrahydrofolate -> 2-Dehydropantoate + 5,6,7,8-Tetrahydrofolate  (cytosol)
   Genes: g.27712.CDS.1759

Genes: g.27712.CDS.1759, g.27712.CDS.1305, g.27712.CDS.302, g.27712.CDS.1548, g.27712.CDS.1312